Lyases: carbon-carbon lyases (EC 4.1) in the metabolic network seed_Seed198094_1 of Bacillus anthracis

- R00755 (rxn00544): 2-(1-hydroxyethyl)thiamine diphosphate <=> thiamine diphosphate + acetaldehyde [cytoplasm]. Genes: peg.2289. EC 4.1.1.1
- N-[(R)-4'-Phosphopantothenoyl]-L-cysteine carboxy-lyase (rxn02341): H(+) + N-[(R)-4-phosphopantothenoyl]-L-cysteine => CO2 + (R)-4'-phosphopantetheine [cytoplasm]. Genes: peg.2693 or peg.3677. EC 4.1.1.36
- ATP:oxaloacetate carboxy-lyase (transphosphorylating;phosphoenolpyruvate-forming) (rxn00247): ATP + oxaloacetate => ADP + CO2 + phosphoenolpyruvate [cytoplasm]. Genes: peg.4641. EC 4.1.1.49
- Uroporphyrinogen-III carboxy-lyase (rxn02288): 4 CO2 + coproporphyrinogen III <=> 4 H(+) + uroporphyrinogen III [cytoplasm]. Genes: peg.992. EC 4.1.1.37
- 1-(5-phospho-D-ribosyl)-5-amino-4-imidazolecarboxylate carboxy-lyase (rxn02938): H(+) + 5-amino-1-(5-phospho-D-ribosyl)imidazole-4-carboxylate => 5-amino-1-(5-phospho-beta-D-ribosyl)imidazole + CO2 [cytoplasm]. Genes: peg.266 and peg.267. EC 4.1.1.21, 5.4.99.18
- R06903 (rxn04712): 2 H(+) + 2-methylnaphthalene + fumarate => Naphthyl-2-methyl-succinic acid [cytoplasm]. Genes: peg.4085. EC 4.1.99.-
- 4-(2-carboxyphenyl)-4-oxobutanoyl-CoA dehydratase (cyclizing) (rxn05024): H(+) + 2-succinylbenzoyl-CoA => 1,4-dihydroxy-2-naphthoyl-CoA + H2O [cytoplasm]. Genes: peg.4723. EC 4.1.3.36
- 2-Acetolactate carboxy-lyase (rxn02113): (2S)-2-acetolactate + H(+) => ACTN + CO2 [cytoplasm]. Genes: peg.808. EC 4.1.1.5
- Phosphatidylserine decarboxylase (n-C12:0) (rxn09197): CO2 + phosphatidylethanolamine didodecanoyl <=> phosphatidylserine didodecanoyl [cytoplasm]. Genes: peg.4215. EC 4.1.1.65
- Phosphatidylserine decarboxylase (n-C14:0) (rxn09198): CO2 + phosphatidylethanolamine ditetradecanoyl <=> phosphatidylserine ditetradecanoyl [cytoplasm]. Genes: peg.4215. EC 4.1.1.65
- Phosphatidylserine decarboxylase (n-C14:1) (rxn09199): CO2 + phosphatidylethanolamine ditetradec-7-enoyl <=> phosphatidylserine ditetradec-7-enoyl [cytoplasm]. Genes: peg.4215. EC 4.1.1.65
- Phosphatidylserine decarboxylase (n-C16:1) (rxn09201): CO2 + phosphatidylethanolamine dihexadec-9enoyl <=> phosphatidylserine dihexadec-9-enoyl [cytoplasm]. Genes: peg.4215. EC 4.1.1.65
- Phosphatidylserine decarboxylase (n-C18:1) (rxn09203): CO2 + phosphatidylethanolamine dioctadec-11-enoyl <=> phosphatidylserine dioctadec-11-enoyl [cytoplasm]. Genes: peg.4215. EC 4.1.1.65
- isoheptadecanoyl-phosphatidylserine decarboxylase (rxn10232): Diisoheptadecanoylphosphatidylserine <=> CO2 + Diisoheptadecanoylphosphatidylethanolamine [cytoplasm]. Genes: peg.4215. EC 4.1.1.65
- anteisoheptadecanoyl-phosphatidylserine decarboxylase (rxn10233): Dianteisoheptadecanoylphosphatidylserine <=> CO2 + Dianteisoheptadecanoylphosphatidylethanolamine [cytoplasm]. Genes: peg.4215. EC 4.1.1.65
- isotetradecanoyl-phosphatidylserine decarboxylase (rxn10234): Diisotetradecanoylphosphatidylserine <=> CO2 + Diisotetradecanoylphosphatidylethanolamine [cytoplasm]. Genes: peg.4215. EC 4.1.1.65
- isopentadecanoyl-phosphatidylserine decarboxylase (rxn10235): Diisopentadecanoylphosphatidylserine <=> CO2 + Diisopentadecanoylphosphatidylethanolamine [cytoplasm]. Genes: peg.4215. EC 4.1.1.65
- anteisopentadecanoyl-phosphatidylserine decarboxylase (rxn10236): Dianteisopentadecanoylphosphatidylserine <=> CO2 + Dianteisopentadecanoylphosphatidylethanolamine [cytoplasm]. Genes: peg.4215. EC 4.1.1.65
- isohexadecanoyl-phosphatidylserine decarboxylase (rxn10237): Diisohexadecanoylphosphatidylserine <=> CO2 + Diisohexadecanoylphosphatidylethanolamine [cytoplasm]. Genes: peg.4215. EC 4.1.1.65
- (S)-3-hydroxy-3-methylglutaryl-CoA acetoacetate-lyase (acetyl-CoA-forming) (rxn00991): (3S)-3-hydroxy-3-methylglutaryl-CoA <=> acetyl-CoA + acetoacetate [cytoplasm]. Genes: peg.2346. EC 4.1.3.4
- 1-(2-Carboxyphenylamino)-1-deoxy-D-ribulose-5-phosphate carboxy-lyase(cyclizing) (rxn02507): 1-(2-carboxyphenylamino)-1-deoxy-D-ribulose 5-phosphate + H(+) => CO2 + (1S,2R)-1-C-(indol-3-yl)glycerol 3-phosphate + H2O [cytoplasm]. Genes: peg.1151. EC 4.1.1.48
- (2S,3R)-3-hydroxybutane-1,2,3-tricarboxylate pyruvate-lyase (succinate-forming) (rxn00289): (2S,3R)-3-hydroxybutane-1,2,3-tricarboxylate <=> pyruvate + succinate [cytoplasm]. Genes: peg.2161. EC 4.1.3.30, 4.1.3.1
- O-Succinylbenzoyl-CoA 1,4-dihydroxy-2-naphthoate-lyase (rxn02898): 2-succinylbenzoyl-CoA => CoA + 1,4-dihydroxy-2-naphthoate [cytoplasm]. Genes: peg.4723. EC 4.1.3.36
- Phosphatidylserine decarboxylase (n-C16:0) (rxn09200): CO2 + 1,2-dihexadecanoyl-sn-glycero-3-phosphoethanolamine <=> phosphatidylserine dihexadecanoyl [cytoplasm]. Genes: peg.4215. EC 4.1.1.65
- Phosphatidylserine decarboxylase (n-C18:0) (rxn09202): CO2 + phosphatidylethanolamine dioctadecanoyl <=> phosphatidylserine dioctadecanoyl [cytoplasm]. Genes: peg.4215. EC 4.1.1.65
- Uroporphyrinogen I carboxy-lyase (rxn03384): coproporphyrinogen I + 4 CO2 <=> 4 H(+) + uroporphyrinogen I [cytoplasm]. Genes: peg.992. EC 4.1.1.37
- Sedoheptulose 1,7-bisphosphate D-glyceraldehyde-3-phosphate-lyase (rxn01334): D-erythrose 4-phosphate + dihydroxyacetone phosphate <=> D-sedoheptulose 1,7-bisphosphate [cytoplasm]. Genes: peg.5164. EC 4.1.2.13
- 2-Deoxy-5-keto-D-gluconic acid 6-phosphate Dihydroxyacetone phosphate-lyase (rxn01176): 3-oxopropanoate + dihydroxyacetone phosphate <=> 6-phospho-5-dehydro-2-deoxy-D-gluconate [cytoplasm]. Genes: peg.2315. EC 4.1.2.29
- chorismate pyruvate-lyase (amino-accepting; anthranilate-forming) (rxn00726): chorismate + NH4(+) => anthranilate + H(+) + pyruvate + H2O [cytoplasm]. Genes: peg.1148 and peg.1149. EC 4.1.3.27
- orotidine-5'-phosphate carboxy-lyase (UMP-forming) (rxn00710): orotidine 5'-phosphate + H(+) => UMP + CO2 [cytoplasm]. Genes: peg.3691. EC 4.1.1.23
- isocitrate glyoxylate-lyase (succinate-forming) (rxn00336): isocitrate(3-) <=> succinate + glyoxylate [cytoplasm]. Genes: peg.1045. EC 4.1.3.1
- 3-octaprenyl-4-hydroxybenzoate carboxy-lyase (rxn03393): 4-hydroxy-3-(all-trans-octaprenyl)benzoate + H(+) => 2-all-trans-octaprenylphenol + CO2 [cytoplasm]. EC 4.1.1.98
- D-fructose-1,6-bisphosphate D-glyceraldehyde-3-phosphate-lyase (glycerone-phosphate-forming) (rxn00786): beta-D-fructose 1,6-bisphosphate <=> D-glyceraldehyde 3-phosphate + dihydroxyacetone phosphate [cytoplasm]. Genes: peg.5164. EC 4.1.2.13
- 2-amino-4-hydroxy-6-(D-erythro-1,2,3-trihydroxypropyl)-7,8-dihydropteridine glycolaldehyde-lyase (rxn02504): Dihydroneopterin <=> 6-hydroxymethyl-7,8-dihydropterin + glycolaldehyde [cytoplasm]. Genes: peg.69. EC 4.1.2.25
- (1S,2R)-1-C-(indol-3-yl)glycerol 3-phosphate D-glyceraldehyde-3-phosphate-lyase (rxn01682): D-glyceraldehyde 3-phosphate + indole <=> (1S,2R)-1-C-(indol-3-yl)glycerol 3-phosphate [cytoplasm]. Genes: peg.1153 and peg.1154. EC 4.1.2.8, 4.2.1.20
- 2-deoxy-D-ribose-5-phosphate acetaldehyde-lyase (D-glyceraldehyde-3-phosphate-forming) (rxn00784): D-glyceraldehyde 3-phosphate + acetaldehyde <=> 2-deoxy-D-ribose 5-phosphate [cytoplasm]. Genes: peg.1731. EC 4.1.2.4
- L-lysine carboxy-lyase (cadaverine-forming) (rxn00322): L-lysine + H(+) => CO2 + cadaverine [cytoplasm]. Genes: peg.3838. EC 4.1.1.18
- S-adenosyl-L-methionine carboxy-lyase [(5-deoxy-5-adenosyl)(3-aminopropyl)methylsulfonium-forming] (rxn00127): S-adenosyl-L-methionine + H(+) => S-adenosyl 3-(methylsulfanyl)propylamine + CO2 [cytoplasm]. Genes: peg.4456 or peg.5042. EC 4.1.1.50
- meso-2,6-diaminoheptanedioate carboxy-lyase (L-lysine-forming) (rxn00313): H(+) + meso-2,6-diaminopimelate => L-lysine + CO2 [cytoplasm]. Genes: peg.1322. EC 4.1.1.20
- D-ribulose 5-phosphate formate-lyase (L-3,4-dihydroxybutan-2-one 4-phosphate-forming) (rxn05040): D-ribulose 5-phosphate => 1-deoxy-L-glycero-tetrulose 4-phosphate + H(+) + formate [cytoplasm]. Genes: peg.3994. EC 4.1.99.12
- D-Fructose 1-phosphate D-glyceraldehyde-3-phosphate-lyase (rxn01870): beta-D-fructose 1-phosphate <=> D-glyceraldehyde + dihydroxyacetone phosphate [cytoplasm]. Genes: peg.5164. EC 4.1.2.13
- L-aspartate 1-carboxy-lyase (beta-alanine-forming) (rxn00346): L-aspartate + H(+) => CO2 + beta-alanine [cytoplasm]. Genes: peg.1442. EC 4.1.1.11
- 2-oxo-4-hydroxy-4-carboxy-5-ureidoimidazoline decarboxylase (rxn04456): (S)-2-oxo-4-hydroxy-4-carboxy-5-ureidoimidazoline + H(+) => CO2 + allantoin [cytoplasm]. EC 4.1.1.-
- 4-amino-4-deoxychorismate pyruvate-lyase (rxn03841): 4-amino-4-deoxychorismate => H(+) + pyruvate + 4-aminobenzoate [cytoplasm]. Genes: peg.67. EC 4.1.3.38
- Chorismate pyruvate-lyase (amino-accepting) (rxn00727): chorismate + L-glutamine => anthranilate + H(+) + pyruvate + L-glutamate [cytoplasm]. Genes: peg.1148 and peg.1149. EC 4.1.3.27
- L-arginine carboxy-lyase (agmatine-forming) (rxn00405): H(+) + L-arginine => CO2 + agmatine [cytoplasm]. Genes: peg.24 or peg.3838. EC 4.1.1.19
- chorismate pyruvate-lyase (4-hydroxybenzoate-forming) (rxn00966): chorismate => 4-hydroxybenzoate + pyruvate [cytoplasm]. EC 4.1.3.40
